Receptor: Procr
Organism: Rattus norvegicus
Protein name: Endothelial protein C receptor

Ligands in cell-cell communication lists:
1. Pf4 (Platelet factor 4): listed by ConnectomeDB2025; inferred from the human pair; PMID 9395524
2. Proc (Vitamin K-dependent protein C): listed by ConnectomeDB2025; inferred from the human pair; PMID 11099506, 7929370